EMBL GEMs Pseudomonas benzenivorans DSM 8628: Carbohydrates and related molecules
Organism: Pseudomonas benzenivorans DSM 8628
6 reactions and 5 genes.
The model file names no subsystems; reactions are grouped by the subsystem or pathway that their identifiers have in BiGG, VMH, KEGG or MetaCyc, so a group may be only a fragment of its pathway.

- H2O + NAD+ + Propanal → 2 H+ + NADH + Propionate (n-C3:0) in the cytosol. Aldehyde dehydrogenase  propanal  NAD, encoded by WP_090447986.1.
- D Galactarate → H2O + 5 Dehydro 4 deoxy D glucarate in the cytosol. Galactarate dehydratase (EC 4.2.1.42), encoded by WP_090441023.1.
- 5 Dehydro 4 deoxy D glucarate → Pyruvate + 2 Hydroxy 3 oxopropanoate in the cytosol. 5 dehydro 4 deoxyglucarate aldolase (EC 4.1.2.20), no gene assigned.
- (R)-Glycerate + NAD+ ⇌ H+ + NADH + 2 Hydroxy 3 oxopropanoate in the cytosol. 2 hydroxy 3 oxopropionate reductase  NAD (EC 1.1.1, 1.1.1.60), encoded by WP_090438080.1.
- D-Glucarate → H2O + 5 Dehydro 4 deoxy D glucarate in the cytosol. Glucarate dehydratase (EC 4.2.1.40), encoded by WP_090439661.1.
- 2 H2O + Dextrin → 2 D-Glucose in the cytosol. Maltodextrin glucosidase  dextrin, encoded by WP_090447140.1.